# Protein modification > acetylation > N-terminal acetylase (NatD)

Organism: Solanum tuberosum
Source: MapMan bin assignment (PLAZA 5.0)

Genes assigned to this bin (1):
- PGSC0003DMG401027044

Identifier: 18.2.4
Parent bin: Protein modification > acetylation
